Biosynthesis of unsaturated fatty acids - Arthrobacter gengyunqii
KEGG pathway ageg01040
Organism: Arthrobacter gengyunqii (Prokaryotes > Bacteria > Actinomycetota > Arthrobacter)
Derived from the reference map by orthology, which does not show that the pathway is active here.
Class: Metabolism > Lipid metabolism

Reactions
  (6Z,9Z,12Z,15Z,18Z,21Z)-Tetracosahexaenoyl-CoA => (2E,6Z,9Z,12Z,15Z,18Z,21Z)-Tetracosaheptaenoyl-CoA. (6Z,9Z,12Z,15Z,18Z,21Z)-Tetracosahexaenoyl-CoA + Oxygen <=> (2E,6Z,9Z,12Z,15Z,18Z,21Z)-Tetracosaheptaenoyl-CoA + Hydrogen peroxide (R07934, EC 1.3.3.6). Catalysed by acyl-CoA oxidase: MUG94_08855.
  (6Z,9Z,12Z,15Z,18Z)-Tetracosapentaenoyl-CoA => (2E,6Z,9Z,12Z,15Z,18Z)-Tetracosahexaenoyl-CoA. (6Z,9Z,12Z,15Z,18Z)-Tetracosapentaenoyl-CoA + Oxygen <=> (2E,6Z,9Z,12Z,15Z,18Z)-Tetracosahexaenoyl-CoA + Hydrogen peroxide (R07950, EC 1.3.3.6). Catalysed by acyl-CoA oxidase: MUG94_08855.
  Palmitoyl-CoA => Hexadecanoic acid. Palmitoyl-CoA + H2O <=> CoA + Hexadecanoic acid (R01274, EC 3.1.2.20). Catalysed by acyl-CoA thioesterase II: MUG94_10820.
